XMP biosynthesis via de novo pathway in Halalkalicoccus jeotgali B3

Class: Purine metabolism. Proteins placed by automatic annotation (unreviewed entries).

Sub-pathway: XMP from IMP
Step 1 of 1: IMP dehydrogenase (EC 1.1.1.205). Genes: guaB (C497_13186, D8J3H4)
  IMP + NAD(+) + H2O = XMP + NADH + H(+) [RHEA:11708]
